EMBL GEMs Tetrasphaera japonica T1 X7: Membrane Lipid Metabolism
Organism: Tetrasphaera japonica T1 X7
51 reactions and 24 genes.
The model file names no subsystems; reactions are grouped by the subsystem or pathway that their identifiers have in BiGG, VMH, KEGG or MetaCyc, so a group may be only a fragment of its pathway.

1. Acyl-CoA dehydrogenase (butanoyl-CoA), EC 1.3.99.3
   Butanoyl-CoA + FAD ⇌ Crotonoyl-CoA + FADH2  (cytosol)
   Genes: WP_048549792.1 or WP_048551453.1 or WP_048551691.1 or WP_048553079.1 or WP_048553081.1 or WP_048554516.1 or WP_048556078.1 or WP_053079967.1

2. 3-hydroxyacyl-CoA dehydratase (3-hydroxybutanoyl-CoA), EC 4.2.1.55
   (S)-3-Hydroxybutanoyl-CoA ⇌ Crotonoyl-CoA + H2O  (cytosol)
   Genes: WP_048550986.1 or WP_048551008.1 or WP_048553914.1 or WP_048556411.1

3. Acyl-CoA dehydrogenase (hexanoyl-CoA), EC 1.3.99.3
   FAD + Hexanoyl-CoA (n-C6:0CoA) ⇌ FADH2 + Trans-Hex-2-enoyl-CoA  (cytosol)
   Genes: WP_048549792.1 or WP_048551453.1 or WP_048551691.1 or WP_048553079.1 or WP_048553081.1 or WP_048554516.1 or WP_048556078.1 or WP_053079967.1

4. 3-hydroxyacyl-CoA dehydratase (3-hydroxyhexanoyl-CoA), EC 4.2.1.74
   (S)-3-Hydroxyhexanoyl-CoA ⇌ H2O + Trans-Hex-2-enoyl-CoA  (cytosol)
   Genes: WP_048550986.1 or WP_048551008.1 or WP_048553914.1 or WP_048556411.1

5. Acyl-CoA dehydrogenase (octanoyl-CoA), EC 1.3.99.3
   FAD + Octanoyl-CoA (n-C8:0CoA) ⇌ FADH2 + Trans-Oct-2-enoyl-CoA  (cytosol)
   Genes: WP_048549792.1 or WP_048551453.1 or WP_048553079.1 or WP_048553081.1 or WP_048554516.1 or WP_048556078.1 or WP_053079967.1

6. 3-hydroxyacyl-CoA dehydratase (3-hydroxyoctanoyl-CoA), EC 4.2.1.74
   (S)-3-Hydroxyoctanoyl-CoA ⇌ H2O + Trans-Oct-2-enoyl-CoA  (cytosol)
   Genes: WP_048550986.1 or WP_048551008.1 or WP_048553914.1 or WP_048556411.1

7. Acyl-CoA dehydrogenase (dodecanoyl-CoA), EC 1.3.99.3
   Dodecanoyl-CoA (n-C12:0CoA) + FAD → Trans-Dodec-2-enoyl-CoA + FADH2  (cytosol)
   Genes: WP_048549792.1 or WP_048551453.1 or WP_048553079.1 or WP_048553081.1 or WP_048554516.1 or WP_048556078.1 or WP_053079967.1

8. 3-hydroxyacyl-CoA dehydratase (3-hydroxydodecanoyl-CoA), EC 4.2.1.74
   (S)-3-Hydroxydodecanoyl-CoA ⇌ Trans-Dodec-2-enoyl-CoA + H2O  (cytosol)
   Genes: WP_048550986.1 or WP_048551008.1 or WP_048553914.1 or WP_048556411.1

9. Acyl-CoA dehydrogenase (tetradecanoyl-CoA), EC 1.3.99.3
   FAD + Tetradecanoyl-CoA (n-C14:0CoA) ⇌ FADH2 + Trans-Tetradec-2-enoyl-CoA  (cytosol)
   Genes: WP_048549792.1 or WP_048551453.1 or WP_048553079.1 or WP_048553081.1 or WP_048554516.1 or WP_048556078.1 or WP_053079967.1

10. 3-cis-2-trans-enoyl-CoA isomerase, EC 5.3.3.8
   Tetradecenoyl-CoA (n-C14:1CoA) ⇌ Trans-Tetradec-2-enoyl-CoA  (cytosol)
   Genes: WP_048550986.1 or WP_048551008.1 or WP_048556411.1

11. 3-hydroxyacyl-CoA dehydratase (3-hydroxytetradecanoyl-CoA), EC 4.2.1.74
   (S)-3-Hydroxytetradecanoyl-CoA ⇌ H2O + Trans-Tetradec-2-enoyl-CoA  (cytosol)
   Genes: WP_048550986.1 or WP_048551008.1 or WP_048553914.1 or WP_048556411.1

12. Acyl-CoA dehydrogenase (octadecanoyl-CoA)
   FAD + Stearoyl-CoA (n-C18:0CoA) ⇌ FADH2 + Trans-Octadec-2-enoyl-CoA  (cytosol)
   Genes: WP_048549792.1 or WP_048551453.1 or WP_048553079.1 or WP_048553081.1 or WP_048554516.1 or WP_048556078.1 or WP_053079967.1

13. 3-cis-2-trans-enoyl-CoA isomerase, EC 5.3.3.8
   Octadecenoyl-CoA (n-C18:1CoA) ⇌ Trans-Octadec-2-enoyl-CoA  (cytosol)
   Genes: WP_048550986.1 or WP_048551008.1 or WP_048556411.1

14. 3-hydroxyacyl-CoA dehydratase (3-hydroxyoctadecanoyl-CoA), EC 4.2.1.134
   (S)-3-Hydroxyoctadecanoyl-CoA ⇌ H2O + Trans-Octadec-2-enoyl-CoA  (cytosol)
   Genes: WP_048550986.1 or WP_048551008.1 or WP_048553914.1 or WP_048556411.1

15. 3-cis-2-trans-enoyl-CoA isomerase, EC 5.3.3.8
   Hexadecenoyl-CoA (n-C16:1CoA) ⇌ Trans-Hexadec-2-enoyl-CoA  (cytosol)
   Genes: WP_048550986.1 or WP_048551008.1 or WP_048556411.1

16. Acyl-CoA dehydrogenase (hexadecanoyl-CoA), EC 1.3.99.3
   FAD + Palmitoyl-CoA (n-C16:0CoA) ⇌ FADH2 + Trans-Hexadec-2-enoyl-CoA  (cytosol)
   Genes: WP_048549792.1 or WP_048551453.1 or WP_048553079.1 or WP_048553081.1 or WP_048554516.1 or WP_048556078.1 or WP_053079967.1

17. 3-hydroxyacyl-CoA dehydratase (3-hydroxyhexadecanoyl-CoA), EC 4.2.1.74
   (S)-3-Hydroxyhexadecanoyl-CoA ⇌ H2O + Trans-Hexadec-2-enoyl-CoA  (cytosol)
   Genes: WP_048550986.1 or WP_048551008.1 or WP_048553914.1 or WP_048556411.1

18. Acetyl-CoA C-acetyltransferase, EC 2.3.1.9
   2 Acetyl-CoA ⇌ Acetoacetyl-CoA + CoA  (cytosol)
   Genes: WP_048549874.1 or WP_048552245.1 or WP_048553087.1 or WP_048553913.1 or WP_048555539.1 or WP_083455044.1

19. 3-hydroxyacyl-CoA dehydrogenase (acetoacetyl-CoA), EC 1.1.1.35
   Acetoacetyl-CoA + H+ + NADH ⇌ (S)-3-Hydroxybutanoyl-CoA + NAD+  (cytosol)
   Genes: WP_048551454.1 or WP_048552945.1 or WP_048553914.1

20. 3-hydroxyacyl-CoA dehydrogenase (acetoacetyl-CoA), EC 1.1.1.35
   (S)-3-Hydroxybutanoyl-CoA + NAD+ → Acetoacetyl-CoA + H+ + NADH  (cytosol)
   Genes: WP_048551008.1 or WP_048553914.1 or WP_048554470.1

21. 3-ketoacyl-CoA thiolase, EC 2.3.1.9
   Acetoacetyl-CoA + CoA → 2 Acetyl-CoA  (cytosol)
   Genes: WP_048549874.1 or WP_048552245.1 or WP_048553087.1 or WP_048553913.1

22. Acetyl-CoA C-acyltransferase (butanoyl-CoA) (r), EC 2.3.1.9
   Acetyl-CoA + Butanoyl-CoA ⇌ 3-Oxohexanoyl-CoA + CoA  (cytosol)
   Genes: WP_048549874.1 or WP_048552245.1 or WP_048553087.1 or WP_048553913.1

23. 3-hydroxyacyl-CoA dehydrogenase (3-oxohexanoyl-CoA), EC 1.1.1.35
   3-Oxohexanoyl-CoA + H+ + NADH ⇌ (S)-3-Hydroxyhexanoyl-CoA + NAD+  (cytosol)
   Genes: WP_048551454.1 or WP_048552945.1 or WP_048553914.1

24. 3-hydroxyacyl-CoA dehydrogenase (3-oxohexanoyl-CoA), EC 1.1.1.35
   (S)-3-Hydroxyhexanoyl-CoA + NAD+ → 3-Oxohexanoyl-CoA + H+ + NADH  (cytosol)
   Genes: WP_048551008.1 or WP_048553914.1 or WP_048554470.1

25. Acetyl-CoA C-acyltransferase (hexanoyl-CoA) (r), EC 2.3.1.9
   Acetyl-CoA + Hexanoyl-CoA (n-C6:0CoA) ⇌ 3-Oxooctanoyl-CoA + CoA  (cytosol)
   Genes: WP_048549874.1 or WP_048552245.1 or WP_048553087.1 or WP_048553913.1

26. 3-hydroxyacyl-CoA dehydrogenase (3-oxooctanoyl-CoA), EC 1.1.1.35
   3-Oxooctanoyl-CoA + H+ + NADH ⇌ (S)-3-Hydroxyoctanoyl-CoA + NAD+  (cytosol)
   Genes: WP_048551454.1 or WP_048552945.1 or WP_048553914.1

27. 3-hydroxyacyl-CoA dehydrogenase (3-oxooctanoyl-CoA), EC 1.1.1.35
   (S)-3-Hydroxyoctanoyl-CoA + NAD+ → 3-Oxooctanoyl-CoA + H+ + NADH  (cytosol)
   Genes: WP_048551008.1 or WP_048553914.1 or WP_048554470.1

28. Acetyl-CoA C-acyltransferase (octanoyl-CoA) (r), EC 2.3.1.9
   Acetyl-CoA + Octanoyl-CoA (n-C8:0CoA) ⇌ 3-Oxodecanoyl-CoA + CoA  (cytosol)
   Genes: WP_048549874.1 or WP_048552245.1 or WP_048553087.1 or WP_048553913.1

29. 3-hydroxyacyl-CoA dehydrogenase (3-oxodecanoyl-CoA), EC 1.1.1.35
   3-Oxodecanoyl-CoA + H+ + NADH ⇌ (S)-3-Hydroxydecanoyl-CoA + NAD+  (cytosol)
   Genes: WP_048551454.1 or WP_048552945.1 or WP_048553914.1

30. 3-hydroxyacyl-CoA dehydratase (3-hydroxydecanoyl-CoA), EC 4.2.1.74
   (S)-3-Hydroxydecanoyl-CoA ⇌ Trans-Dec-2-enoyl-CoA + H2O  (cytosol)
   Genes: WP_048550986.1 or WP_048551008.1 or WP_048553914.1 or WP_048556411.1

31. Acyl-CoA dehydrogenase (decanoyl-CoA), EC 1.3.99.3
   Decanoyl-CoA (n-C10:0CoA) + FAD ⇌ Trans-Dec-2-enoyl-CoA + FADH2  (cytosol)
   Genes: WP_048549792.1 or WP_048551453.1 or WP_048553079.1 or WP_048553081.1 or WP_048554516.1 or WP_048556078.1 or WP_053079967.1

32. 3-hydroxyacyl-CoA dehydrogenase (3-oxodecanoyl-CoA), EC 1.1.1.35
   (S)-3-Hydroxydecanoyl-CoA + NAD+ → 3-Oxodecanoyl-CoA + H+ + NADH  (cytosol)
   Genes: WP_048551008.1 or WP_048553914.1 or WP_048554470.1

33. Acetyl-CoA C-acyltransferase (dodecanoyl-CoA) (r), EC 2.3.1.9
   Acetyl-CoA + Dodecanoyl-CoA (n-C12:0CoA) ⇌ 3-Oxotetradecanoyl-CoA + CoA  (cytosol)
   Genes: WP_048549874.1 or WP_048552245.1 or WP_048553087.1 or WP_048553913.1

34. 3-hydroxyacyl-CoA dehydrogenase (3-oxotetradecanoyl-CoA), EC 1.1.1.35
   3-Oxotetradecanoyl-CoA + H+ + NADH ⇌ (S)-3-Hydroxytetradecanoyl-CoA + NAD+  (cytosol)
   Genes: WP_048551454.1 or WP_048552945.1 or WP_048553914.1

35. 3-hydroxyacyl-CoA dehydrogenase (3-oxotetradecanoyl-CoA), EC 1.1.1.35
   (S)-3-Hydroxytetradecanoyl-CoA + NAD+ → 3-Oxotetradecanoyl-CoA + H+ + NADH  (cytosol)
   Genes: WP_048551008.1 or WP_048553914.1 or WP_048554470.1

36. Acetyl-CoA C-acyltransferase (tetradecanoyl-CoA) (r), EC 2.3.1.9
   Acetyl-CoA + Tetradecanoyl-CoA (n-C14:0CoA) ⇌ 3-Oxohexadecanoyl-CoA + CoA  (cytosol)
   Genes: WP_048549874.1 or WP_048552245.1 or WP_048553087.1 or WP_048553913.1

37. 3-hydroxyacyl-CoA dehydrogenase (3-oxohexadecanoyl-CoA), EC 1.1.1.35
   3-Oxohexadecanoyl-CoA + H+ + NADH ⇌ (S)-3-Hydroxyhexadecanoyl-CoA + NAD+  (cytosol)
   Genes: WP_048551454.1 or WP_048552945.1 or WP_048553914.1

38. 3-hydroxyacyl-CoA dehydrogenase (3-oxohexadecanoyl-CoA), EC 1.1.1.35
   (S)-3-Hydroxyhexadecanoyl-CoA + NAD+ → 3-Oxohexadecanoyl-CoA + H+ + NADH  (cytosol)
   Genes: WP_048551008.1 or WP_048553914.1 or WP_048554470.1

39. Acetyl-CoA acyltransferase (hexadecanoyl-CoA), (r)
   3-Oxooctadecanoyl-CoA + CoA ⇌ Acetyl-CoA + Palmitoyl-CoA (n-C16:0CoA)  (cytosol)
   Genes: WP_048549874.1 or WP_048552245.1 or WP_048553087.1 or WP_048553913.1

40. Acetyl-CoA carboxylase, EC 6.4.1.2
   Acetyl-CoA + ATP + Bicarbonate → ADP + H+ + Malonyl-CoA + Phosphate  (cytosol)

41. Malonyl-CoA-ACP transacylase, EC 2.3.1.86
   Acyl carrier protein + Malonyl-CoA ⇌ CoA + Malonyl-[acyl-carrier protein]  (cytosol)
   Genes: WP_048555372.1

42. Beta-ketoacyl-ACP synthase, EC 2.3.1.86
   Acetyl-ACP + H+ + Malonyl-[acyl-carrier protein] → Acyl carrier protein + Acetoacetyl-ACP + CO2  (cytosol)
   Genes: WP_048555365.1

43. Acetyl-CoA ACP transacylase, EC 2.3.1.86
   Acyl carrier protein + Acetyl-CoA ⇌ Acetyl-ACP + CoA  (cytosol)
   Genes: WP_048555365.1

44. Beta-ketoacyl-ACP synthase (2), EC 2.3.1.180
   Acetyl-CoA + H+ + Malonyl-[acyl-carrier protein] → Acetoacetyl-ACP + CO2 + CoA  (cytosol)
   Genes: WP_048555365.1

45. 3-hydroxy-myristoyl-ACP synthesis
   Dodecanoyl-ACP (n-C12:0ACP) + 2 H+ + Malonyl-[acyl-carrier protein] + NADPH → (R)-3-Hydroxytetradecanoyl-[acyl-carrier protein] + Acyl carrier protein + CO2 + NADP+  (cytosol)
   Genes: WP_048555304.1 and WP_048555365.1

46. Malonyl-ACP decarboxylase, EC 4.1.1.87
   H+ + Malonyl-[acyl-carrier protein] → Acetyl-ACP + CO2  (cytosol)
   Genes: WP_048555365.1

47. Acetyl-CoA C-acyltransferase (decanoyl-CoA) (r), EC 2.3.1.9
   3-Oxododecanoyl-CoA + CoA → Acetyl-CoA + Decanoyl-CoA (n-C10:0CoA)  (cytosol)
   Genes: WP_048549874.1 or WP_048552245.1 or WP_048553087.1 or WP_048553913.1

48. 3-hydroxyacyl-CoA dehydrogenase (3-oxododecanoyl-CoA), EC 1.1.1.35
   3-Oxododecanoyl-CoA + H+ + NADH ⇌ (S)-3-Hydroxydodecanoyl-CoA + NAD+  (cytosol)
   Genes: WP_048551454.1 or WP_048552945.1 or WP_048553914.1

49. 3-hydroxyacyl-CoA dehydrogenase (3-oxododecanoyl-CoA), EC 1.1.1.35
   (S)-3-Hydroxydodecanoyl-CoA + NAD+ → 3-Oxododecanoyl-CoA + H+ + NADH  (cytosol)
   Genes: WP_048551008.1 or WP_048553914.1 or WP_048554470.1

50. 3-hydroxyacyl-CoA dehydrogenase (3-oxooctadecanoyl-CoA), peroxisomal, EC 1.1.1.35
   3-Oxooctadecanoyl-CoA + H+ + NADH ⇌ (S)-3-Hydroxyoctadecanoyl-CoA + NAD+  (cytosol)
   Genes: WP_048551454.1 or WP_048552945.1 or WP_048553914.1

51. 3-hydroxyacyl-CoA dehydrogenase (3-oxooctadecanoyl-CoA), EC 1.1.1.35
   (S)-3-Hydroxyoctadecanoyl-CoA + NAD+ → 3-Oxooctadecanoyl-CoA + H+ + NADH  (cytosol)
   Genes: WP_048551008.1 or WP_048553914.1

Genes: WP_048549874.1, WP_048552245.1, WP_048553087.1, WP_048553913.1, WP_048555539.1, WP_083455044.1, WP_048549792.1, WP_048551453.1, WP_048551691.1, WP_048553079.1, WP_048553081.1, WP_048554516.1, WP_048556078.1, WP_053079967.1, WP_048555365.1, WP_048550986.1, WP_048551008.1, WP_048556411.1, WP_048553914.1, WP_048551454.1, WP_048552945.1, WP_048554470.1, WP_048555304.1, WP_048555372.1